# Oxidative phosphorylation - Pseudorhizobium banfieldiae
KEGG pathway rht00190
Organism: Pseudorhizobium banfieldiae (Prokaryotes > Bacteria > Alphaproteobacteria > Pseudorhizobium)
Projected from a reference pathway through KEGG orthologs, so not all of it need apply to this organism.
Class: Metabolism > Energy metabolism

Reactions
* Succinate + Quinone => Fumarate + Hydroquinone. Quinone + Succinate <=> Hydroquinone + Fumarate (R02164, EC 1.3.5.1). Catalysed by succinate dehydrogenase flavoprotein subunit: sdhA (NT26_3496); succinate dehydrogenase iron-sulfur subunit: sdhB (NT26_3495); succinate dehydrogenase cytochrome b subunit: sdhC (NT26_3498); succinate dehydrogenase membrane anchor subunit: sdhD (NT26_3497); succinate dehydrogenase flavoprotein subunit: sdhA (NT26_p10293); succinate dehydrogenase iron-sulfur subunit: sdhB (NT26_p10296); succinate dehydrogenase subunit C: sdhD (NT26_p10295); succinate dehydrogenase subunit D: sdhC (NT26_p10294).
* Ubiquinone + NADH + H+ => Ubiquinol + NAD+. Ubiquinone + NADH + H+ + 4 H+ <=> Ubiquinol + NAD+ + 4 H+ (R11945, EC 7.1.1.2). Catalysed by NADH-quinone oxidoreductase subunit A: nuoA (NT26_1265); NADH-quinone oxidoreductase subunit B: nuoB (NT26_1266); NADH-quinone oxidoreductase subunit C: nuoC (NT26_1267); NADH-quinone oxidoreductase subunit D: nuoD (NT26_1268); NADH-quinone oxidoreductase subunit E: nuoE (NT26_1269), NT26_1271; NADH-quinone oxidoreductase subunit F: nuoF (NT26_1270); NADH-quinone oxidoreductase subunit G: nuoG (NT26_1272); NADH-quinone oxidoreductase subunit H: nuoH (NT26_1273); NADH-quinone oxidoreductase subunit I: nuoII (NT26_1274); NADH-quinone oxidoreductase subunit J: nuoJ (NT26_1275); NADH-quinone oxidoreductase subunit K: nuoK (NT26_1276); NADH-quinone oxidoreductase subunit L: nuoL (NT26_1277); NADH-quinone oxidoreductase subunit M: nuoM (NT26_1278); NADH-quinone oxidoreductase subunit N: nuoN (NT26_1279).

Other genes on the map
* NT26_2597: Putative transmembrane respiratory NADH-dehydrogenase (Putative Ubiquinone reductase); PNDR family protein [K03885; EC 1.6.5.9]
* NT26_2342: Ubiquinol-cytochrome c reductase iron-sulfur subunit (Rieske iron-sulfur protein) (RISP) [K00411; EC 7.1.1.8]
* coxE (NT26_0516): protoheme IX farnesyltransferase (heme O biosynthesis) [K02257; EC 2.5.1.141]
* coxC (NT26_0519): cytochrome c oxidase, subunit III [K02276; EC 7.1.1.9]
* coxA (NT26_0515): cytochrome c oxidase, subunit I [K02274; EC 7.1.1.9]
* NT26_2921: Cytochrome c oxidase [K15408; EC 7.1.1.9]
* NT26_3689: Cytochrome c oxidase subunit I type [K15408; EC 7.1.1.9]
* coxB (NT26_0514): cytochrome c oxidase, subunit II [K02275; EC 7.1.1.9]
* NT26_2922: Cytochrome c oxidase, subunit IIc [K02275; EC 7.1.1.9]
* NT26_3688: Cytochrome c oxidase subunit II (fragment) [K02275; EC 7.1.1.9]
* coxG (NT26_0518): cytochrome c oxidase assembly protein [K02258]
* NT26_1239: Putative Cytochrome oxidase assembly protein; cox15-like protein [K02259; EC 1.17.99.9]
* fixN (NT26_1975): Cytochrome c oxidase polypeptide I; fixN [K00404; EC 7.1.1.9]
* ccoO (NT26_1974): cytochrome-c oxidase fixO chain [K00405]
* fixQ (NT26_1973): Cytochrome c oxidase, FixQ chain [K00407]
* ccoP (NT26_1972): cytochrome-c oxidase fixP chain [K00406]
* NT26_2958: Cytochrome bd ubiquinol oxidase, subunit I (cydA, QxtA) [K00425; EC 7.1.1.7]
* NT26_2959: Cytochrome bd ubiquinol oxidase, subunit II (cydB, qxtB) [K00426; EC 7.1.1.7]
* NT26_3268: Cytochrome c [K08738]
* NT26_4041: Cytochrome c class I [K08738]
* cytC (NT26_p10031): C-type cytochrome c552 [K08738]
* atpA (NT26_3477): ATP synthase subunit alpha, membrane-bound, F1 sector [K02111; EC 7.1.2.2, 7.2.2.1]
* atpD (NT26_3475): ATP synthase subunit beta, membrane-bound, F1 sector [K02112; EC 7.1.2.2, 7.2.2.1]
* atpG (NT26_3476): ATP synthase subunit gamma, membrane-bound, F1 sector [K02115]
* atpH (NT26_3478): ATP synthase subunit delta, membrane-bound, F1 sector [K02113]
* atpC (NT26_3474): ATP synthase epsilon chain [K02114]
* atpB (NT26_0441): ATP synthase subunit A, membrane-bound, F0 sector [K02108]
* atpG (NT26_0443): ATP synthase subunit b/b' [K02109]
* atpF (NT26_0444): ATP synthase subunit b [K02109]
* atpE (NT26_0442): ATP synthase subunit C, membrane-bound, F0 sector; DCCD-binding [K02110]
* ppa (NT26_3514): Inorganic pyrophosphatase (Pyrophosphate phospho-hydrolase) (PPase) [K01507; EC 3.6.1.1]
* NT26_1170: putative Polyphosphate kinase (Polyphosphoric acid kinase) (ATP-polyphosphate phosphotransferase) Ppk [K00937; EC 2.7.4.1]
* NT26_0078: putative polyP-AMP phosphotransferase (polyphosphate kinase 2) (PPK2) [K22468; EC 2.7.4.34]

Modules complete in this genome
* Fumarate reductase, prokaryotes (M00150)
* Cytochrome c oxidase, cbb3-type (M00156)
* NADH:quinone oxidoreductase, prokaryotes (M00144)
* Succinate dehydrogenase, prokaryotes (M00149)
* Cytochrome c oxidase, prokaryotes (M00155)
* F-type ATPase, prokaryotes and chloroplasts (M00157)
